Solute transport > carrier-mediated transport > APC superfamily > NCS-2 family > purine transporter (AZG)
Zoysia japonica ssp. nagirizaki, MapMan bin assignment (PLAZA 5.0)

Identifier: 24.2.3.3.1
Parent bin: Solute transport > carrier-mediated transport > APC superfamily > NCS-2 family

Genes assigned to this bin (3):
- Zjn_sc00075.1.g01210.1.am.mk
- Zjn_sc00114.1.g00100.1.sm.mk
- Zjn_sc00006.1.g03780.1.sm.mkhc
